Organism: Stappia taiwanensis. Proteins placed by automatic annotation (unreviewed entries).

Sub-pathway: betaine from betaine aldehyde
Step 1 of 1: betaine-aldehyde dehydrogenase (EC 1.2.1.8). Genes: betB (H1W37_10875, A0A838XU41)
  betaine aldehyde + NAD(+) + H2O = glycine betaine + NADH + 2 H(+) [RHEA:15305]

Not placed at a step:
Other members. Genes: betI (H1W37_10865, A0A838XQU8)

Pathway: betaine biosynthesis via choline pathway (amine and polyamine biosynthesis) in Stappia taiwanensis.
